A KEGG organism pathway
Organism: Streptomyces cyanogenus (Prokaryotes > Bacteria > Actinomycetota > Streptomyces)
Derived from the reference map by orthology, which does not show that the pathway is active here.

[Reactions]
Acetyl-CoA => Malonyl-CoA. ATP + Acetyl-CoA + HCO3- <=> ADP + Orthophosphate + Malonyl-CoA (R00742, EC 6.4.1.2). Catalysed by acetyl-CoA/propionyl-CoA/long-chain acyl-CoA carboxylase, biotin carboxylase, biotin carboxyl carrier protein: accC (S1361_24570).
Malonyl-CoA + Acyl-carrier protein => Malonyl-[acyl-carrier protein]. Malonyl-CoA + Acyl-carrier protein <=> CoA + Malonyl-[acyl-carrier protein] (R01626, EC 2.3.1.39). Catalysed by [acyl-carrier-protein] S-malonyltransferase: fabD (S1361_13225), fenF (S1361_20315).
Long-chain trans-2-enoyl-[acyl-carrier protein] => Long-chain acyl-[acyl-carrier protein]. Long-chain acyl-[acyl-carrier protein] + NAD+ <=> Long-chain trans-2-enoyl-[acyl-carrier protein] + NADH + H+ (R13261, EC 1.3.1.118). Catalysed by meromycolic acid enoyl-[acyl-carrier protein] reductase: inhA (S1361_09975).
Very-long-chain trans-2-enoyl-[acyl-carrier protein] => Very-long-chain acyl-[acyl-carrier protein]. Very-long-chain acyl-[acyl-carrier protein] + NAD+ <=> Very-long-chain trans-2-enoyl-[acyl-carrier protein] + NADH + H+ (R13265, EC 1.3.1.118). Catalysed by meromycolic acid enoyl-[acyl-carrier protein] reductase: inhA.
Ultra-long-chain mono-unsaturated trans-2-enoyl-[acyl-carrier protein] => Ultra-long-chain mono-unsaturated acyl-[acyl-carrier protein]. Ultra-long-chain mono-unsaturated acyl-[acyl-carrier protein] + NAD+ <=> Ultra-long-chain mono-unsaturated trans-2-enoyl-[acyl-carrier protein] + NADH + H+ (R13269, EC 1.3.1.118). Catalysed by meromycolic acid enoyl-[acyl-carrier protein] reductase: inhA.
Ultra-long-chain di-unsaturated trans-2-enoyl-[acyl-carrier protein] => Ultra-long-chain di-unsaturated acyl-[acyl-carrier protein]. Ultra-long-chain di-unsaturated acyl-[acyl-carrier protein] + NAD+ <=> Ultra-long-chain di-unsaturated trans-2-enoyl-[acyl-carrier protein] + NADH + H+ (R13273, EC 1.3.1.118). Catalysed by meromycolic acid enoyl-[acyl-carrier protein] reductase: inhA.
Very-long-chain acyl-CoA => Very-long-chain alpha-carboxyacyl-CoA. ATP + Very-long-chain acyl-CoA + HCO3- <=> ADP + Orthophosphate + Very-long-chain alpha-carboxyacyl-CoA (R13256, EC 6.4.1.-). Catalysed by acetyl-CoA/propionyl-CoA/long-chain acyl-CoA carboxylase, biotin carboxylase, biotin carboxyl carrier protein: accC; propionyl-CoA/long-chain acyl-CoA carboxylase carboxyl transferase subunit: accD1 (S1361_24590); acyl-CoA carboxylase epsilon subunit: S1361_24585.
Apo-[acyl-carrier protein] => Acyl-carrier protein. CoA + Apo-[acyl-carrier protein] <=> Adenosine 3',5'-bisphosphate + Acyl-carrier protein (R01625, EC 2.7.8.7). Catalysed by holo-[acyl-carrier protein] synthase: acpS (S1361_23650); enterobactin synthetase component D / holo-[acyl-carrier protein] synthase: npt (S1361_32960).

[Other genes on the map]
S1361_07230: hypothetical protein [K02078]
acpP (S1361_13235): Acyl carrier protein [K02078]
desA2 (S1361_33095): Putative acyl-[acyl-carrier-protein] desaturase desA1 [K03921; EC 1.14.19.2, 1.14.19.11, 1.14.19.26]

This pathway is Mycolic acid biosynthesis - Streptomyces cyanogenus.
KEGG pathway scyg00074
Class: Metabolism > Lipid metabolism
